Pathway: TGF-beta signaling pathway - Macaca thibetana thibetana (Pere David's macaque)
KEGG pathway mthb04350
Organism: Macaca thibetana thibetana (Pere David's macaque) (Eukaryotes > Animals > Mammals > Primates)
The steps and any description are KEGG's general ones. This genome's genes are matched to them by orthology.
Class: Environmental Information Processing > Signal transduction

The transforming growth factor-beta (TGF-beta) family members, which include TGF-betas, activins and bone morphogenetic proteins (BMPs), are structurally related secreted cytokines found in species ranging from worms and insects to mammals. A wide spectrum of cellular functions such as proliferation, apoptosis, differentiation and migration are regulated by TGF-beta family members. TGF-beta family member binds to the Type II receptor and recruits Type I, whereby Type II receptor phosphorylates and activates Type I. The Type I receptor, in turn, phosphorylates receptor-activated Smads ( R-Smads: Smad1, Smad2, Smad3, Smad5, and Smad8). Once phosphorylated, R-Smads associate with the co-mediator Smad, Smad4, and the heteromeric complex then translocates into the nucleus. In the nucleus, Smad complexes activate specific genes through cooperative interactions with other DNA-binding and coactivator (or co-repressor) proteins.

Interactions and regulation (reference wiring, genes placed by orthology)
Key: -> activation, -| inhibition, => induced expression, =| repressed expression, --- binding, -+- dissociation, ..> indirect effect, -/- lost interaction, ... state change.
BMP2/BMP4/BMP6 -> BMPR1A/BMPR1B/ACVR1
BMPR1A/BMPR1B/ACVR1 -> SMAD1/SMAD5/SMAD9 (phosphorylation)
BMPR1A/BMPR1B/ACVR1 --- BMPR2/ACVR2A; the complex of HJV + NEO1
INHBB -> BMPR1A/BMPR1B/ACVR1
the complex of SMAD4 + SMAD1/SMAD5/SMAD9 => HAMP
the complex of Fe3+ + 126948140 [TF] -> TFRC
TFRC -> the complex of TFR2 + HFE
the complex of TFR2 + HFE --- HJV
Fe3+ --- 126948140 [TF]
NEO1 --- HJV
RGMA/RGMB --- BMPR1A/BMPR1B/ACVR1
SMAD1/SMAD5/SMAD9 -> SMAD4
HFE --- TFR2
GREM2/GREM1 -| BMP2 group (BMP2, BMP4, BMP5, BMP6, BMP7, BMP8B, BMP8A, GDF5, GDF6, GDF7, AMH)
BMP2 group -> BMPR2/AMHR2
NBL1 -| BMP2 group
CHRD -| BMP2 group
BMP2/BMP4 -> BMPR1A/BMPR1B/ACVR1
NOG -| BMP2 group
BAMBI -| BMPR1A/BMPR1B/ACVR1
the complex of SMAD4 + SMAD1/SMAD5/SMAD9 => ID1 group (ID1, ID2, ID3, ID4)
MAPK1/MAPK3 -| SMAD1/SMAD5/SMAD9; SMAD2/SMAD3
SMAD2/SMAD3 -> SMAD4
TMEM53 -| SMAD1/SMAD5/SMAD9
LEMD3 -| SMAD1/SMAD5/SMAD9; SMAD2/SMAD3
THBS1 -| LTBP1
LTBP1 -| TGFB1/TGFB2/TGFB3
TGFB1/TGFB2/TGFB3 -> TGFBR2
TGFBR2 -> RHOA; PPP2R1B group (PPP2R1B, PPP2R1A, PPP2CA, PPP2CB)
PPP2R1B group -> RPS6KB1/126935360 [RPS6KB] (dephosphorylation)
RHOA -> ROCK1
DCN -| TGFB1/TGFB2/TGFB3
IFNG -> SMAD6/SMAD7 (indirect effect)
SMAD6/SMAD7 -| SMAD2/SMAD3; SMAD1/SMAD5/SMAD9
SMAD6/SMAD7 --- SMURF2/SMURF1
SMURF2/SMURF1 -| the complex of TGFBR2 + TGFBR1
TNF -> SMAD6/SMAD7 (indirect effect)
BAMBI -| TGFBR1
TGFBR1 -> SMAD2/SMAD3 (phosphorylation)
ZFYVE16/ZFYVE9 -+- SMAD2/SMAD3
the complex of SMAD4 + SMAD2/SMAD3 -> the complex of TFDP1/126946346 [TFDP1] + E2F4/E2F5 + RBL1
the complex of TFDP1/126946346 [TFDP1] + E2F4/E2F5 + RBL1 =| MYC
MYC -| CDKN2B
the complex of SKP1/126941022 [SKP1] + CUL1 -| SMAD2/SMAD3
SKI --- the complex of NCOR1 + SKIL + HDAC2/HDAC1 + SIN3A
the complex of SKI + NCOR1 + SKIL + HDAC2/HDAC1 + SIN3A -| SMAD4
FMOD -| TGFB1/TGFB2/TGFB3
EMP3 --- TGFBR2
LRRC32/NRROS -> TGFB1/TGFB2/TGFB3 (binding/association)
TGIF1/TGIF2 -| SMAD2/SMAD3
the complex of SP1 + CREBBP/EP300 => CDKN2B
FST -| INHBA group (INHBA, INHBB, INHBC, INHBE)
INHBA group -> ACVR2A/ACVR2B
INHBA group -| TGFB1/TGFB2/TGFB3; NODAL
NODAL -> ACVR2A/ACVR2B
LEFTY2/LEFTY1 -| TGFB1/TGFB2/TGFB3; NODAL
IGSF1 -| ACVR1/ACVR1B
ACVR1/ACVR1B -> SMAD2/SMAD3 (phosphorylation)
BAMBI -| ACVR1/ACVR1B
ACVR1B/ACVR1C -> SMAD2/SMAD3 (phosphorylation)
the complex of SMAD4 + SMAD2/SMAD3 => PITX2

Genes
BMP7 (126929153): bone morphogenetic protein 7 [K16621]
MAPK1 (126929669): mitogen-activated protein kinase 1 [K04371; EC 2.7.11.24]
INHBC (126930393): inhibin beta C chain [K22688]
INHBE (126930394): inhibin beta E chain [K22689]
IFNG (126930989): interferon gamma [K04687]
LEMD3 (126930995): inner nuclear membrane protein Man1 [K19410]
ACVR1B (126931048): activin receptor type-1B [K13567; EC 2.7.11.30]
SP1 (126931105): transcription factor Sp1 isoform X1 [K04684]
AMHR2 (126931108): anti-mullerian hormone receptor type-2 [K04672; EC 2.7.11.30]
DCN (126931708): decorin [K04660]
HJV (126932111): hemojuvelin [K23100]
BMPR2 (126932176): bone morphogenetic protein receptor type-2 [K04671; EC 2.7.11.30]
ACVR1 (126932660): activin receptor type-1 [K04675; EC 2.7.11.30]
ACVR1C (126932662): activin receptor type-1C [K13568; EC 2.7.11.30]
ACVR2A (126932908): activin receptor type-2A [K04670; EC 2.7.11.30]
INHBB (126933148): inhibin beta B chain [K22687]
ID2 (126933503): DNA-binding protein inhibitor ID2 [K17693]
LTBP1 (126933889): latent transforming growth factor beta binding protein 1 [K19559]
GDF7 (126934126): growth/differentiation factor 7 [K20013]
LRRC32 (126935046): transforming growth factor beta activator LRRC32 [K26316]
126935360: ribosomal protein S6 kinase beta [K04688; EC 2.7.11.1]
PPP2R1B (126935784): serine/threonine-protein phosphatase 2A 65 kDa regulatory subunit A beta isoform isoform X1 [K03456]
LEFTY2 (126937179): left-right determination factor 2 isoform X1 [K04668]
LEFTY1 (126937189): left-right determination factor 1 isoform X1 [K04668]
CDKN2B (126937616): cyclin-dependent kinase inhibitor 2B [K04685]
TGFBR1 (126938052): TGF-beta receptor type-1 [K04674; EC 2.7.11.30]
SMURF2 (126938337): E3 ubiquitin-protein ligase SMURF2 isoform X1 [K04678; EC 2.3.2.26]
NCOR1 (126938786): nuclear receptor corepressor 1 isoform X1 [K04650]
FMOD (126939152): fibromodulin [K08121]
RPS6KB1 (126939388): ribosomal protein S6 kinase beta [K04688; EC 2.7.11.1]
NOG (126939417): noggin [K04658]
SMAD9 (126940303): mothers against decapentaplegic homolog 9 [K16791]
TFDP1 (126940832): transcription factor Dp-1 isoform X1 [K04683]
SMAD7 (126941003): mothers against decapentaplegic homolog 7 [K19631]
126941022: S-phase kinase-associated protein 1-like [K03094]
TGIF1 (126941167): homeobox protein TGIF1 [K19383]
ROCK1 (126941287): rho-associated protein kinase 1 isoform X1 [K04514; EC 2.7.11.39]
SMAD4 (126941313): mothers against decapentaplegic homolog 4 [K04501]
SMAD2 (126941494): mothers against decapentaplegic homolog 2 [K04500]
TGFB1 (126941768): transforming growth factor beta-1 proprotein isoform X1 [K13375]
HAMP (126941944): hepcidin [K23106]
AMH (126942588): muellerian-inhibiting factor [K04665]
GREM2 (126942866): gremlin [K23318]
PPP2R1A (126943032): serine/threonine-protein phosphatase 2A 65 kDa regulatory subunit A alpha isoform [K03456]
EMP3 (126943606): epithelial membrane protein 3 [K26257]
MAPK3 (126944456): mitogen-activated protein kinase 3 isoform X1 [K04371; EC 2.7.11.24]
CREBBP (126944569): CREB-binding protein isoform X1 [K04498; EC 2.3.1.48]
E2F4 (126945015): transcription factor E2F4/5 [K04682]
IGSF1 (126945365): immunoglobulin superfamily member 1 [K26168]
126946346: transcription factor Dp-1-like [K04683]
TGFBR2 (126946646): TGF-beta receptor type-2 [K04388; EC 2.7.11.30]
SKIL (126947534): Ski-like protein [K18499]
ACVR2B (126947575): activin receptor type-2B [K13596; EC 2.7.11.30]
TFRC (126947954): transferrin receptor protein 1 [K06503]
NRROS (126947957): transforming growth factor beta activator LRRC33 [K26317]
126948140: transferrin [K14736]
CHRD (126948438): chordin [K04657]
TGFB2 (126948495): transforming growth factor beta-2 proprotein isoform X1 [K13376]
RHOA (126948741): transforming protein RhoA [K04513]
TFR2 (126950344): transferrin receptor protein 2 isoform X1 [K23910]
SMURF1 (126950454): E3 ubiquitin-protein ligase SMURF1 isoform X1 [K04678; EC 2.3.2.26]
CUL1 (126951000): cullin 1 [K03347]
INHBA (126951435): inhibin beta A chain [K04667]
SKI (126951659): Ski oncogene [K26503]
HDAC2 (126952258): histone deacetylase 2 [K06067; EC 3.5.1.98]
BMP6 (126952658): bone morphogenetic protein 6 [K16620]
TNF (126953141): tumor necrosis factor isoform X1 [K03156]
BMP5 (126953298): bone morphogenetic protein 5 [K04663]
HFE (126953553): hereditary hemochromatosis protein [K26535]
ID4 (126953854): DNA-binding protein inhibitor ID4 [K17695]
PITX2 (126954939): paired-like homeodomain transcription factor 2 [K04686]
SMAD1 (126955322): mothers against decapentaplegic homolog 1 [K04676]
BMPR1B (126955376): bone morphogenetic protein receptor type-1B isoform X1 [K13578; EC 2.7.11.30]
SMAD5 (126955991): mothers against decapentaplegic homolog 5 [K16790]
PPP2CA (126955999): serine/threonine-protein phosphatase 2A catalytic subunit alpha isoform isoform X1 [K04382; EC 3.1.3.16]
SKP1 (126956019): S-phase kinase-associated protein 1 [K03094]
NBL1 (126956284): neuroblastoma suppressor of tumorigenicity 1 [K19558]
ID3 (126956555): DNA-binding protein inhibitor ID3 [K17694]
FST (126956852): follistatin isoform X1 [K04661]
RGMB (126957029): RGM domain family member B [K06847]
HDAC1 (126957492): histone deacetylase 1 [K06067; EC 3.5.1.98]
ZFYVE16 (126957569): zinc finger FYVE domain-containing protein 16 isoform X1 [K04679]
THBS1 (126957930): thrombospondin-1 [K16857]
SMAD6 (126957966): mothers against decapentaplegic homolog 6 [K04677]
SMAD3 (126957972): mothers against decapentaplegic homolog 3 [K23605]
THSD4 (126958134): thrombospondin type-1 domain-containing protein 4 [K23377]
FBN1 (126958681): fibrillin 1 [K06825]
NEO1 (126958945): neogenin [K06766]
RGMA (126959077): repulsive guidance molecule A [K23096]
BMP4 (126959339): bone morphogenetic protein 4 isoform X1 [K04662]
TGFB3 (126959539): transforming growth factor beta-3 proprotein [K13377]
BMP8B (126959926): bone morphogenetic protein 8B [K16622]
BMP8A (126959932): bone morphogenetic protein 8A [K16622]
SIN3A (126959988): paired amphipathic helix protein Sin3a [K11644]
GREM1 (126960137): gremlin [K23318]
MYC (126960612): Myc proto-oncogene protein [K04377]
TMEM53 (126960691): transmembrane protein 53 [K28359]
GDF6 (126960825): growth/differentiation factor 6 [K20012]
E2F5 (126961172): transcription factor E2F4/5 [K04682]
PPP2CB (126961792): serine/threonine-protein phosphatase 2A catalytic subunit beta isoform isoform X1 [K04382; EC 3.1.3.16]
ZFYVE9 (126961832): zinc finger FYVE domain-containing protein 9 isoform X1 [K04679]
NODAL (126962521): nodal homolog [K04666]
BMPR1A (126962610): bone morphogenetic protein receptor type-1A isoform X1 [K04673; EC 2.7.11.30]
BAMBI (126962879): BMP and activin membrane-bound inhibitor [K10162]
EP300 (126963565): histone acetyltransferase p300 isoform X1 [K04498; EC 2.3.1.48]
BMP2 (126964143): bone morphogenetic protein 2 [K21283]
RBL1 (126964175): retinoblastoma-like protein 1 [K04681]
GDF5 (126964223): growth/differentiation factor 5 [K04664]
TGIF2 (126964267): homeobox protein TGIF2 [K19553]
ID1 (126964315): DNA-binding protein inhibitor ID1 [K04680]

Compounds on the reference map, across all species
Fe3+

Related pathways
MAPK signaling pathway; Cell cycle; Ubiquitin mediated proteolysis; Apoptosis
